L-serine biosynthesis in Marinospirillum alkaliphilum DSM 21637

Class: Amino-acid biosynthesis. Proteins placed by automatic annotation (unreviewed entries).

Sub-pathway: L-serine from 3-phospho-D-glycerate
Step 1 of 3: phosphoglycerate dehydrogenase (EC 1.1.1.95); 2-oxoglutarate reductase (EC 1.1.1.399). Genes: SAMN02745752_02558 (A0A1K1Z671)
  (2R)-3-phosphoglycerate + NAD(+) = 3-phosphooxypyruvate + NADH + H(+) [RHEA:12641]
  (R)-2-hydroxyglutarate + NAD(+) = 2-oxoglutarate + NADH + H(+) [RHEA:49612]
Step 2 of 3: phosphoserine transaminase (EC 2.6.1.52). Genes: serC (SAMN02745752_00222, A0A1K1TNK3)
  O-phospho-L-serine + 2-oxoglutarate = 3-phosphooxypyruvate + L-glutamate [RHEA:14329]
  4-(phosphooxy)-L-threonine + 2-oxoglutarate = (R)-3-hydroxy-2-oxo-4-phosphooxybutanoate + L-glutamate [RHEA:16573]
Step 3 of 3: phosphoserine phosphatase (EC 3.1.3.3). Genes: SAMN02745752_02196 (A0A1K1YDN3)
  O-phospho-L-serine + H2O = L-serine + phosphate [RHEA:21208]
  O-phospho-D-serine + H2O = D-serine + phosphate [RHEA:24873]
